MapMan bin: Vesicle trafficking > post-Golgi trafficking > target membrane fusion > membrane fusion complexes
Species: Triticum aestivum
Database: MapMan bin assignment (PLAZA 5.0)
Identifier: 22.3.5.1
Parent bin: Vesicle trafficking > post-Golgi trafficking > target membrane fusion
Child terms with annotated genes: Vesicle trafficking > post-Golgi trafficking > target membrane fusion > membrane fusion complexes > Qa-type SNARE components (47); Vesicle trafficking > post-Golgi trafficking > target membrane fusion > membrane fusion complexes > Qb-type SNARE components (37); Vesicle trafficking > post-Golgi trafficking > target membrane fusion > membrane fusion complexes > Qbc-type SNARE components (13); Vesicle trafficking > post-Golgi trafficking > target membrane fusion > membrane fusion complexes > Qc-type SNARE components (26); Vesicle trafficking > post-Golgi trafficking > target membrane fusion > membrane fusion complexes > R-type SNARE longin components (33); Vesicle trafficking > post-Golgi trafficking > target membrane fusion > membrane fusion complexes > non-SNARE-type phytolongin (3)

Vesicle trafficking > post-Golgi trafficking > target membrane fusion > membrane fusion complexes > Qa-type SNARE components (47):
LOC123077533, TraesCS7A03G0424100, LOC123141328, LOC123130568, LOC123141408, LOC123060461, LOC123152473, LOC123105328, LOC123145203, LOC123157199, LOC123052473, LOC123052518, LOC123086944, LOC123107164, LOC123060977, LOC123169271, LOC123188404, LOC123078049, LOC123069003, LOC123046040, TraesCS4A03G1082200, LOC123137903, LOC123096037, LOC123149703, LOC123110834,
LOC123053919, LOC123119835, LOC123115567, LOC123052815, LOC123134094, LOC123091032, TraesCS4B03G0146900, LOC123102646, TraesCS6A03G0350800, LOC123136542, LOC100682516, LOC123044646, LOC123189812, TraesCS1A03G0215300, LOC123044945, LOC123041150, LOC123128113, TraesCS7D03G0100500, LOC123114602, LOC123154668, LOC123162112, LOC123113589

Vesicle trafficking > post-Golgi trafficking > target membrane fusion > membrane fusion complexes > Qb-type SNARE components (37):
- LOC123051926 (novel plant SNARE 13)
- LOC123070413 (vesicle transport v-SNARE 13)
- LOC123065305 (vesicle transport v-SNARE 13)
- LOC123065400 (vesicle transport v-SNARE 13-like)
- TraesCS2B03G0237400
- LOC123142915 (vesicle transport v-SNARE 11-like)
- LOC123058347 (vesicle transport v-SNARE 13-like)
- LOC123078397 (vesicle transport v-SNARE 13)
- LOC123136004 (Golgi SNAP receptor complex member 1-2)
- LOC123137691 (uncharacterized LOC123137691)
- LOC123056733 (uncharacterized LOC123056733)
- LOC123132017 (Golgi SNAP receptor complex member 1-2)
- TraesCS3D03G0146800
- LOC123060652 (uncharacterized LOC123060652)
- LOC123061759 (vesicle transport v-SNARE 13)
- LOC101290615 (novel plant SNARE 11)
- LOC123092037 (novel plant SNARE 13)
- LOC123078855 (vesicle transport v-SNARE 13)
- LOC123182831 (vesicle transport v-SNARE 11)
- LOC123164158 (novel plant SNARE 11)
- LOC123044047 (novel plant SNARE 13)
- LOC123142906 (vesicle transport v-SNARE 13)
- LOC123180283 (vesicle transport v-SNARE 11)
- LOC123095607 (membrin-11)
- LOC101290637 (membrin-11)
- LOC101290617 (novel plant SNARE 13)
- LOC123145034 (uncharacterized LOC123145034)
- LOC123086093 (novel plant SNARE 13)
- LOC123078402 (vesicle transport v-SNARE 11-like)
- LOC123112106 (Golgi SNAP receptor complex member 1-1)
- LOC123103881 (Golgi SNAP receptor complex member 1-1)
- LOC123097389 (novel plant SNARE 13)
- LOC123087368 (membrin-11)
- LOC123127941 (uncharacterized LOC123127941)
- TraesCS2D03G0168400
- LOC123156394 (novel plant SNARE 11)
- LOC123182830 (vesicle transport v-SNARE 13)

Vesicle trafficking > post-Golgi trafficking > target membrane fusion > membrane fusion complexes > Qbc-type SNARE components (13):
LOC123088278, LOC123066036, LOC123092993, LOC101290618, LOC123085060, LOC123188054, LOC123044324, LOC123098277, LOC123149704, TraesCS2A03G0375600, LOC123058880, LOC123052189, LOC123075087

Vesicle trafficking > post-Golgi trafficking > target membrane fusion > membrane fusion complexes > Qc-type SNARE components (26):
LOC123089527 LOC123086591 TraesCS1D03G0486600 LOC123094615 LOC123052303 LOC123072693 LOC123063561 LOC123102345 LOC123044440 LOC123188106 LOC123172960 LOC123135773 LOC123144463 LOC123139912 LOC123131840 LOC123110518 LOC123182968 LOC123080873 LOC123067018 LOC123096411 TraesCS6A03G1001000 LOC123116092 LOC123146219 LOC123063563 LOC123121329
LOC123119529

Vesicle trafficking > post-Golgi trafficking > target membrane fusion > membrane fusion complexes > R-type SNARE longin components (33):
- LOC123059548 (VAMP-like protein YKT61)
- LOC123060822 (25.3 kDa vesicle transport protein)
- LOC123062713 (VAMP-like protein YKT61)
- LOC123069452 (uncharacterized LOC123069452)
- LOC123071531 (VAMP-like protein YKT61)
- LOC123072709 (VAMP-like protein YKT61)
- LOC123077896 (25.3 kDa vesicle transport protein)
- LOC123080893 (VAMP-like protein YKT61)
- LOC123081585 (putative vesicle-associated membrane protein 726)
- LOC123093268 (putative vesicle-associated membrane protein 726)
- LOC123100276 (putative vesicle-associated membrane protein 726)
- LOC123101923 (vesicle-associated membrane protein 721)
- LOC123105345 (25.3 kDa vesicle transport protein)
- LOC123105493 (vesicle-associated membrane protein 721)
- LOC123113611 (25.3 kDa vesicle transport protein)
- LOC123113791 (vesicle-associated membrane protein 721)
- LOC123119024 (vesicle-associated membrane protein 721)
- LOC123131254 (vesicle-associated membrane protein 711)
- LOC123134920 (vesicle-associated membrane protein 711)
- LOC123142099 (vesicle-associated membrane protein 711)
- LOC123147686 (vesicle-associated membrane protein 714)
- LOC123150490 (vesicle-associated membrane protein 711)
- LOC123153190 (vesicle-associated membrane protein 727)
- LOC123159092 (vesicle-associated membrane protein 727)
- LOC123160117 (vesicle-associated membrane protein 711)
- LOC123160695 (vesicle-associated membrane protein 714)
- LOC123165801 (vesicle-associated membrane protein 727)
- LOC123167958 (vesicle-associated membrane protein 711)
- LOC123168979 (vesicle-associated membrane protein 714)
- LOC542911 (VAMP-like protein YKT61)
- TraesCS3B03G0443500
- TraesCS5D03G0958500
- TraesCS5D03G1016800

Vesicle trafficking > post-Golgi trafficking > target membrane fusion > membrane fusion complexes > non-SNARE-type phytolongin (3):
LOC123159901, LOC123167831, TraesCS7A03G0792500
